Pathway: Basal transcription factors - Uloborus diversus
KEGG pathway udv03022
Organism: Uloborus diversus (Eukaryotes > Animals > other Arthropods > Chelicerates)
Projected from a reference pathway through KEGG orthologs, so not all of it need apply to this organism.
Only part of this genome's gene assignments is listed here.
Class: Genetic Information Processing > Transcription

Genes:
Cdk7 (129229379): cyclin-dependent kinase 7-like [K02202; EC 2.7.11.22, 2.7.11.23]
Tbp (129216944): uncharacterized protein LOC129216944 [K03120]
129217807: uncharacterized protein LOC129217807 [K03120]
129227186: TATA box-binding protein-like 1 [K03120]
TfIIA-L (129227730): transcription initiation factor TFIIA large subunit [K03122]
TfIIA-S (129219893): transcription initiation factor TFIIA small subunit [K03123]
TfIIB (129221622): transcription initiation factor TFIIB [K03124]
Taf1 (129221372): transcription initiation factor TFIID subunit 1-like [K03125; EC 2.3.1.48, 2.7.11.1]
Taf12 (129229488): transcription initiation factor TFIID subunit 12 [K03126]
Taf13 (129227796): transcription initiation factor TFIID subunit 13 [K03127]
Taf2 (129221937): transcription initiation factor TFIID subunit 2 [K03128]
129228470: LOW QUALITY PROTEIN: transcription initiation factor TFIID subunit 4-like [K03129]
Taf5 (129227353): transcription initiation factor TFIID subunit 5 [K03130]
129222242: transcription initiation factor TFIID subunit 6 [K03131]
Taf7 (129224257): transcription initiation factor TFIID subunit 7 [K03132]
129226094: transcription initiation factor TFIID subunit 10 [K03134]
Taf11 (129224558): transcription initiation factor TFIID subunit 11 [K03135]
TfIIEalpha (129227531): transcription initiation factor TFIIE subunit alpha [K03136]
TfIIEbeta (129220006): transcription initiation factor TFIIE subunit beta [K03137]
TfIIFalpha (129228684): transcription initiation factor TFIIF subunit alpha [K03138]
TfIIFbeta (129221095): transcription initiation factor TFIIF subunit beta [K03139; EC 5.6.2.-]
Tfb1 (129220412): general transcription factor IIH subunit 1-like [K03141]
Ssl1 (129222782): general transcription factor IIH subunit 2-like [K03142]
Tfb4 (129224671): general transcription factor IIH subunit 3-like [K03143]
mrn (129230106): general transcription factor IIH subunit 4-like [K03144]
CycH (129229498): cyclin-H-like isoform X1 [K06634]
Mat1 (129224657): CDK-activating kinase assembly factor MAT1-like [K10842]
hay (129221884): general transcription and DNA repair factor IIH helicase subunit XPB-like [K10843; EC 5.6.2.4]
129219776: general transcription and DNA repair factor IIH helicase subunit XPD-like [K10844; EC 5.6.2.3]
129221195: general transcription and DNA repair factor IIH helicase subunit XPD-like [K10844; EC 5.6.2.3]
129221270: transcription initiation factor TFIID subunit 8 [K14649]
